Pathway: Other types of O-glycan biosynthesis - Phycodurus eques (leafy seadragon)
KEGG pathway pee00514
Organism: Phycodurus eques (leafy seadragon) (Eukaryotes > Animals > Fishes > other Teleostei)
Derived from the reference map by orthology, which does not show that the pathway is active here.
Class: Metabolism > Glycan biosynthesis and metabolism

Reactions:
* UDP-alpha-D-galactose + Procollagen 5-hydroxy-L-lysine <=> UDP + 5-(D-Galactosyloxy)-L-lysine-procollagen (R03380, EC 2.4.1.50). Catalysed by collagen beta-1,O-galactosyltransferase: 133403590, colgalt2b (133406113), cercam (133414117), colgalt1a (133414675); lysyl hydroxylase/galactosyltransferase/glucosyltransferase: plod3 (133398097).
* UDP-glucose + 5-(D-Galactosyloxy)-L-lysine-procollagen <=> UDP + 1,2-D-Glucosyl-5-D-(galactosyloxy)-L-lysine-procollagen (R04491, EC 2.4.1.66). Catalysed by lysyl hydroxylase/galactosyltransferase/glucosyltransferase: plod3.
* UDP-N-acetyl-D-galactosamine + [Protein]-L-serine <=> UDP + Tn antigen (R05907, EC 2.4.1.41). Catalysed by polypeptide N-acetylgalactosaminyltransferase: galnt4 (133395453), galnt12 (133395454), 133395684, galnt11 (133396240), galnt2 (133396774), galnt18b (133399278), galnt9 (133400395), galnt1 (133401650), 133402936, galnt7 (133403635), 133405153, galnt17 (133405154), 133407500, galnt13 (133410710), galnt3 (133410718), 133411005, 133412093, galnt16 (133412987), 133416173, 133416301, galnt14 (133417008).
* UDP-D-galactose + Tn antigen <=> UDP + Thomsen-Friedenreich antigen (R05908, EC 2.4.1.122). Catalysed by glycoprotein-N-acetylgalactosamine 3-beta-galactosyltransferase: c1galt1a (133395660), c1galt1lb (133408930); C1GALT1-specific chaperone 1: c1galt1c1 (133407976).
* Dolichyl phosphate D-mannose + [Protein]-L-serine <=> Dolichyl phosphate + G13027 (R07620, EC 2.4.1.109). Catalysed by dolichyl-phosphate-mannose-protein mannosyltransferase: pomt1 (133399602), pomt2 (133412663).
* UDP-D-xylose + G13051 <=> UDP + G03532 (R09290, EC 2.4.2.42). Catalysed by UDP-D-xylose:beta-D-glucoside alpha-1,3-D-xylosyltransferase: gxylt1b (133397011), 133403267, gxylt2 (133409299).
* GDP-L-fucose + [Protein]-L-serine <=> GDP + G13052 (R09295, EC 2.4.1.221). Catalysed by peptide-O-fucosyltransferase: pofut1 (133407469), pofut2 (133410869).
* UDP-N-acetyl-D-glucosamine + G13052 <=> UDP + G13053 (R09296, EC 2.4.1.222). Catalysed by fringe: 133404014, mfng (133404386), lfng (133415241), rfng (133418121).
* CMP-N-acetylneuraminate + G13054 <=> CMP + G05914 (R09297, EC 2.4.3.6). Catalysed by N-acetyllactosaminide alpha-2,3-sialyltransferase (sialyltransferase 6): st3gal3b (133411205).
* CMP-N-acetylneuraminate + G13054 <=> CMP + G10982 (R09298, EC 2.4.3.1). Catalysed by beta-galactoside alpha-2,6-sialyltransferase (sialyltransferase 1): st6gal1 (133416307); beta-galactoside alpha-2,6-sialyltransferase (sialyltransferase 2): st6gal2a (133410539).
* UDP-D-galactose + G13053 <=> UDP + G13054 (R09299, EC 2.4.1.-). Catalysed by beta-1,4-galactosyltransferase 1: 133396625, b4galt1l (133407460); beta-1,4-galactosyltransferase 2: b4galt2 (133412013); beta-1,4-galactosyltransferase 3: si:dkey-199f5.8 (133401301), 133410069, b4galt3 (133413206).
* UDP-N-acetyl-D-glucosamine + [Protein]-L-serine <=> UDP + G12573 (R09304, EC 2.4.1.255). Catalysed by protein O-GlcNAc transferase: ogt.1 (133407424); EGF domain-specific O-GlcNAc transferase: eogt (133408423).
* UDP-D-glucose + [Protein]-L-serine <=> UDP + G13051 (R09315, EC 2.4.1.376). Catalysed by EGF-domain serine glucosyl/xylosyltransferase: poglut1 (133410533).
* UDP-D-glucose + G13052 <=> UDP + G10981 (R09316, EC 2.4.1.-). Catalysed by UDP-glucose:O-linked fucose beta-1,3-glucosyltransferase: b3glcta (133405053).
* UDP-D-xylose + G03532 <=> UDP + G10913 (R12637, EC 2.4.2.62). Catalysed by xylosyl alpha-1,3-xylosyltransferase: xxylt1 (133406174).

Other genes on the map:
* pofut4 (133407491): peptide-O-fucosyltransferase [K11257; EC 2.4.1.221]
